# Marivirga arenosa BKB1-2

Carbohydrate-active enzymes of this genome, by CAZy family (locus or protein name [GenBank protein]).
Taxonomy ID: 3059076
Lineage: cellular organisms; Bacteria; Pseudomonadati; FCB group; Bacteroidota/Chlorobiota group; Bacteroidota; Cytophagia; Cytophagales; Marivirgaceae; Marivirga
Glycoside Hydrolases (GH) in 21 proteins; GlycosylTransferases (GT) in 50 proteins; Carbohydrate Esterases (CE) in 2 proteins; Carbohydrate-Binding Modules (CBM) in 4 proteins

GH3 (4): QYS47_33815 [WNB17401.1]; QYS47_32355 [WNB16938.1]; QYS47_32795 (BglX) [WNB17065.1]; QYS47_29725 [WNB18271.1]
GH13 (3): QYS47_32840 [WNB17075.1]; QYS47_31575 [WNB18853.1]; QYS47_30995 [WNB18690.1]
GH15 (1): QYS47_12035 [WNB18019.1]
GH16 (1): QYS47_32800 [WNB17066.1]
GH23 (2): QYS47_34735 [WNB17704.1]; QYS47_28865 [WNB18005.1]
GH23+CBM50+CBM50 (1): QYS47_33760 [WNB17386.1]
GH23+CBM50+CBM50+CBM50 (1): QYS47_33695 [WNB17359.1]
GH31 (2): QYS47_33680 [WNB17353.1]; QYS47_31560 [WNB18849.1]
GH37 (1): QYS47_32850 (TreF) [WNB17077.1]
GH57 (1): QYS47_33690 [WNB17355.1]
GH97 (1): QYS47_28990 [WNB18040.1]
GH113 (1): QYS47_07555 [WKK82014.2]
GH171 (1): QYS47_20275 [WNB17368.1]
GT1 (1): QYS47_33955 [WNB17448.1]
GT2 (15): QYS47_16495 [WKK79086.2]; QYS47_29110 [WNB18070.1]; QYS47_17920 [WNB17563.1]; QYS47_11230 [WKK82555.2]; QYS47_34680 [WNB17682.1]; QYS47_20310 [WNB17365.1]; QYS47_21580 [WKK79850.2]; QYS47_32000 [WNB16858.1]; QYS47_25825 [WKK80516.2]; QYS47_32480 [WNB16979.1]; QYS47_21190 [WKK79787.2]; QYS47_07335 [WKK81975.2]; QYS47_31175 [WNB18740.1]; QYS47_02270 [WKK83368.2]; QYS47_06450 [WKK81849.2]
GT3 (1): QYS47_33675 [WNB17352.1]
GT4 (16): QYS47_34860 (fragment) [WNB17747.1]; QYS47_33685 [WNB17354.1]; QYS47_20435 [WNB17356.1]; QYS47_34850 [WNB17745.1]; QYS47_29130 [WNB18074.1]; QYS47_19885 (BshA) [WNB17402.1]; QYS47_16485 [WKK79084.2]; QYS47_28215 [WNB17809.1]; QYS47_29125 (fragment) [WNB18073.1]; QYS47_28155 [WNB17785.1]; QYS47_32035 [WNB16865.1]; QYS47_32030 [WNB16864.1]; QYS47_00840 [WKK80987.2]; QYS47_27565 [WKK80796.2]; QYS47_32045 (fragment) [WNB16867.1]; QYS47_34835 [WNB18883.1]
GT5 (1): QYS47_15610 (fragment) [WNB17750.1]
GT9 (1): QYS47_23390 [WNB17131.1]
GT19 (1): QYS47_20810 (LpxB) [WNB17325.1]
GT20 (1): QYS47_15290 [WNB17774.1]
GT28 (1): QYS47_33870 (MurG) [WNB17418.1]
GT30 (1): QYS47_34200 [WNB17534.1]
GT51 (3): QYS47_34715 (PbpC) [WNB17697.1]; QYS47_28250 [WNB17820.1]; QYS47_32550 [WNB17002.1]
GT116 (1): QYS47_16475 (fragment) [WKK79083.2]
GT119 (2): QYS47_33875 [WNB17419.1]; QYS47_12435 (RodA) [WNB17981.1]
GTnc (5): QYS47_34675 [WNB17681.1]; QYS47_33585 [WNB17319.1]; QYS47_11220 [WKK82553.2]; QYS47_31935 [WNB16844.1]; QYS47_31885 [WNB16828.1]
CE4 (1): QYS47_32465 [WNB16976.1]
CE11 (1): QYS47_05405 [WNB18545.1]
CBM48+GH13 (1): QYS47_04975 [WNB18581.1]
CBM50+CBM50+CBM50+CBM50+CBM50 (1): QYS47_34080 [WNB17493.1]